Pathway: Fatty acid degradation - Thermococcus radiotolerans
KEGG pathway trl00071
Organism: Thermococcus radiotolerans (Prokaryotes > Archaea > Methanobacteriota > Thermococcus)
Derived from the reference map by orthology, which does not show that the pathway is active here.
Class: Metabolism > Lipid metabolism

## Reactions
3-Oxohexanoyl-CoA <=> Butanoyl-CoA + Acetyl-CoA. Acetyl-CoA + Butanoyl-CoA <=> CoA + 3-Oxohexanoyl-CoA (R01177, EC 2.3.1.9). Catalysed by acetyl-CoA C-acetyltransferase: A3L10_06660.
Acetoacetyl-CoA <=> Acetyl-CoA. 2 Acetyl-CoA <=> CoA + Acetoacetyl-CoA (R00238, EC 2.3.1.9). Catalysed by acetyl-CoA C-acetyltransferase: A3L10_06660.
